IMP biosynthesis via salvage pathway in Methanofollis tationis

Class: Purine metabolism. Proteins placed by automatic annotation (unreviewed entries).

Sub-pathway: IMP from hypoxanthine
Step 1 of 1: hypoxanthine phosphoribosyltransferase (EC 2.4.2.8). Genes: hpt (HWN36_04225, A0A7K4HNR2)
  GMP + diphosphate = guanine + 5-phospho-alpha-D-ribose 1-diphosphate [RHEA:25424]
  IMP + diphosphate = hypoxanthine + 5-phospho-alpha-D-ribose 1-diphosphate [RHEA:17973]
